N(7)-methylguanine-tRNA biosynthesis in Vreelandella subterranea

Class: tRNA modification. Proteins placed by automatic annotation (unreviewed entries).

Member: tRNA (guanine(46)-N(7))-methyltransferase (EC 2.1.1.33). Genes: trmB (SAMN04487958_101386, A0A1H9PTB0)
  guanosine(46) in tRNA + S-adenosyl-L-methionine = N(7)-methylguanosine(46) in tRNA + S-adenosyl-L-homocysteine [RHEA:42708]
